Naphthalene degradation - Citrobacter youngae
KEGG pathway cyo00626
Organism: Citrobacter youngae (Prokaryotes > Bacteria > Enterobacteria > Citrobacter)
Projected from a reference pathway through KEGG orthologs, so not all of it need apply to this organism.
Class: Metabolism > Xenobiotics biodegradation and metabolism

Reactions
- 1-Hydroxymethylnaphthalene => 1-Naphthaldehyde. 1-Hydroxymethylnaphthalene + NAD+ <=> 1-Naphthaldehyde + NADH + H+ (R06917, EC 1.1.1.1). Catalysed by S-(hydroxymethyl)glutathione dehydrogenase / alcohol dehydrogenase: CD187_11385; acetaldehyde dehydrogenase / alcohol dehydrogenase: CD187_10745; alcohol dehydrogenase: CD187_00760, fucO (CD187_23225).
- (2-Naphthyl)methanol => 2-Naphthaldehyde. (2-Naphthyl)methanol + NAD+ <=> 2-Naphthaldehyde + NADH + H+ (R06927, EC 1.1.1.1). Catalysed by S-(hydroxymethyl)glutathione dehydrogenase / alcohol dehydrogenase: CD187_11385; acetaldehyde dehydrogenase / alcohol dehydrogenase: CD187_10745; alcohol dehydrogenase: CD187_00760, fucO.
